Pathway: Ether lipid metabolism - Oryza brachyantha (malo sina)
KEGG pathway obr00565
Organism: Oryza brachyantha (malo sina) (Eukaryotes > Plants > Monocots > Grass family)
Genes are placed on KEGG's reference pathway by orthology. The organism may not use every step.
Class: Metabolism > Lipid metabolism

Reactions
- O-1-Alk-1-enyl-2-acyl-sn-glycero-3-phosphoethanolamine => 1-(1-Alkenyl)-sn-glycero-3-phosphoethanolamine. O-1-Alk-1-enyl-2-acyl-sn-glycero-3-phosphoethanolamine + H2O <=> 1-(1-Alkenyl)-sn-glycero-3-phosphoethanolamine + Carboxylate (R07379, EC 3.1.1.4). Catalysed by secretory phospholipase A2: 102709828; TAG lipase / steryl ester hydrolase / phospholipase A2 / LPA acyltransferase: 102703733, 102701344.
- O-1-Alk-1-enyl-2-acyl-sn-glycero-3-phosphoethanolamine => 1-Alkenyl-2-acylglycerol. O-1-Alk-1-enyl-2-acyl-sn-glycero-3-phosphoethanolamine + H2O <=> 1-Alkenyl-2-acylglycerol + Ethanolamine phosphate (R07381, EC 3.1.4.3). Catalysed by phospholipase C: 102712870, 102721885, 102716947, 102717382, 102718912.
- O-1-Alk-1-enyl-2-acyl-sn-glycero-3-phosphoethanolamine <=> 1-Alkenyl-2-acylglycerol. O-1-Alk-1-enyl-2-acyl-sn-glycero-3-phosphoethanolamine + CMP <=> 1-Alkenyl-2-acylglycerol + CDP-ethanolamine (R07384, EC 2.7.8.1). Catalysed by ethanolaminephosphotransferase: 102709707, 102710791.
- O-1-Alk-1-enyl-2-acyl-sn-glycero-3-phosphoethanolamine => 2-Acyl-1-(1-alkenyl)-sn-glycero-3-phosphate. O-1-Alk-1-enyl-2-acyl-sn-glycero-3-phosphoethanolamine + H2O <=> 2-Acyl-1-(1-alkenyl)-sn-glycero-3-phosphate + Ethanolamine (R07385, EC 3.1.4.4). Catalysed by phospholipase D1/2: 102721888, 102710339, 102708773, 102707309, 102711051, 102706828, 102722297, 102712182, 102712457, 102703136, 102713915, 102715000, 102714193, 102710431, 102709488, 102708364, 102707805; phospholipase D3/4: 102715952.
- 1-Organyl-2-lyso-sn-glycero-3-phosphocholine => 2-Acetyl-1-alkyl-sn-glycero-3-phosphocholine. Acetyl-CoA + 1-Organyl-2-lyso-sn-glycero-3-phosphocholine <=> CoA + 2-Acetyl-1-alkyl-sn-glycero-3-phosphocholine (R03437, EC 2.3.1.67). Catalysed by lysophosphatidylcholine acyltransferase / lyso-PAF acetyltransferase: 102720756, 102710127, 102718000; lysophospholipid acyltransferase: 102714528.
- 1-Organyl-2-lyso-sn-glycero-3-phosphocholine => 1-Radyl-2-acyl-sn-glycero-3-phosphocholine. Acyl-CoA + 1-Organyl-2-lyso-sn-glycero-3-phosphocholine <=> CoA + 1-Radyl-2-acyl-sn-glycero-3-phosphocholine (R03438, EC 2.3.1.23). Catalysed by lysophosphatidylcholine acyltransferase / lyso-PAF acetyltransferase: 102720756, 102710127, 102718000.
- 1-Radyl-2-acyl-sn-glycero-3-phosphocholine => 1-Organyl-2-lyso-sn-glycero-3-phosphocholine. 1-Radyl-2-acyl-sn-glycero-3-phosphocholine + H2O <=> 1-Organyl-2-lyso-sn-glycero-3-phosphocholine + Carboxylate (R07387, EC 3.1.1.4). Catalysed by secretory phospholipase A2: 102709828; TAG lipase / steryl ester hydrolase / phospholipase A2 / LPA acyltransferase: 102703733, 102701344.
- 1-Alkyl-2-acylglycerol => 1-Alkyl-2-acylglycerophosphoethanolamine. CDP-ethanolamine + 1-Alkyl-2-acylglycerol <=> CMP + 1-Alkyl-2-acylglycerophosphoethanolamine (R06364, EC 2.7.8.1). Catalysed by ethanolaminephosphotransferase: 102709707, 102710791.
